Dimethylallyl diphosphate biosynthesis in Leptobrachium leishanense

Class: Isoprenoid biosynthesis. Proteins placed by automatic annotation (unreviewed entries).

Sub-pathway: dimethylallyl diphosphate from isopentenyl diphosphate
Step 1 of 1: isopentenyl-diphosphate Delta-isomerase (EC 5.3.3.2). Genes: ENSLLEG00000027273.1 (A0A8C5QTS1)
  isopentenyl diphosphate = dimethylallyl diphosphate [RHEA:23284]
